One subsystem of EMBL GEMs Mycobacterium iranicum DSM 45541, a genome-scale metabolic model of Mycobacterium iranicum DSM 45541: 60 reactions and 53 genes.
The model file names no subsystems; reactions are grouped by the subsystem or pathway that their identifiers have in BiGG, VMH, KEGG or MetaCyc, so a group may be only a fragment of its pathway.

- 2 D-Alanine + ATP <=> ADP + D-Alanyl-D-alanine + H+ + Phosphate in the cytosol. D-alanine-D-alanine ligase (reversible) (EC 6.3.2.4), encoded by ACZ02S_RS10150 or WP_085172450.1.
- D-Alanyl-D-alanine + ATP + UDP-N-acetylmuramoyl-L-alanyl-D-gamma-glutamyl-meso-2,6-diaminopimelate => ADP + H+ + Phosphate + UDP-N-acetylmuramoyl-L-alanyl-D-glutamyl-meso-2,6-diaminopimeloyl-D-alanyl-D-alanine in the cytosol. UDP-N-acetylmuramoyl-L-alanyl-D-glutamyl-meso-2,6-diaminopimeloyl-D-alanyl-D-alanine synthetase (EC 6.3.2.10), encoded by WP_085172498.1.
- Undecaprenyl phosphate + UDP-N-acetylmuramoyl-L-alanyl-D-glutamyl-meso-2,6-diaminopimeloyl-D-alanyl-D-alanine => Undecaprenyl-diphospho-N-acetylmuramoyl-L-alanyl-D-glutamyl-meso-2,6-diaminopimeloyl-D-alanyl-D-alanine + UMP in the cytosol. Phospho-N-acetylmuramoyl-pentapeptide-transferase (meso-2,6-diaminopimelate) (EC 2.7.8.13), encoded by mraY.
- UDP-N-acetyl-D-glucosamine + Undecaprenyl-diphospho-N-acetylmuramoyl-L-alanyl-D-glutamyl-meso-2,6-diaminopimeloyl-D-alanyl-D-alanine => H+ + Undecaprenyl-diphospho-N-acetylmuramoyl-(N-acetylglucosamine)-L-ala-D-glu-meso-2,6-diaminopimeloyl-D-ala-D-ala + UDP in the cytosol. UDP-N-acetylglucosamine-N-acetylmuramyl-(pentapeptide)pyrophosphoryl-undecaprenol N-acetylglucosamine transferase (EC 2.4.1.227), encoded by WP_085172502.1.
- Undecaprenyl-diphospho-N-acetylmuramoyl-(N-acetylglucosamine)-L-ala-D-glu-meso-2,6-diaminopimeloyl-D-ala-D-ala [cytosol] <=> Undecaprenyl-diphospho-N-acetylmuramoyl-(N-acetylglucosamine)-L-ala-D-glu-meso-2,6-diaminopimeloyl-D-ala-D-ala [extracellular space]. PBP substrate translocator, encoded by WP_024447761.1.
- Ethanolamine => Acetaldehyde + Ammonium in the cytosol. Ethanolamine ammonia-lyase (EC 4.3.1.7), encoded by ACZ02S_RS14790 and WP_085177956.1.
- ATP [cytosol] + CoA [cytosol] + Decanoate (n-C10:0) [periplasm] + H+ [periplasm] => AMP [cytosol] + Decanoyl-CoA (n-C10:0CoA) [cytosol] + H+ [cytosol] + Diphosphate [cytosol]. Fatty-acid-CoA ligase (decanoate transport via vectoral Co-A coupling), encoded by ACZ02S_RS17500 or WP_036465678.1 or WP_085172249.1 or WP_085172398.1 or WP_085172772.1 or WP_085173600.1 or WP_085174858.1 or WP_085175067.1 or WP_085175960.1 or WP_085178389.1.
- Decanoyl-CoA (n-C10:0CoA) + H2O => CoA + Decanoate (n-C10:0) + H+ in the cytosol. Fatty-acid-CoA thioesterase (decanoate) (EC 3.1.2.2), encoded by ACZ02S_RS10430 or ACZ02S_RS04100 or WP_085174539.1.
- ATP [cytosol] + CoA [cytosol] + Dodecanoate (n-C12:0) [periplasm] + H+ [periplasm] => AMP [cytosol] + Dodecanoyl-CoA (n-C12:0CoA) [cytosol] + H+ [cytosol] + Diphosphate [cytosol]. Fatty-acid-CoA ligase (dodecanoate transport via vectoral Co-A coupling), encoded by ACZ02S_RS17500 or WP_036465678.1 or WP_085172249.1 or WP_085172398.1 or WP_085172772.1 or WP_085173600.1 or WP_085174858.1 or WP_085175067.1 or WP_085175960.1 or WP_085178389.1.
- Dodecanoyl-CoA (n-C12:0CoA) + H2O => CoA + Dodecanoate (n-C12:0) + H+ in the cytosol. Fatty-acid-CoA thioesterase (dodecanoate) (EC 3.1.2.2), encoded by ACZ02S_RS10430 or ACZ02S_RS04100 or WP_085174539.1.
- ATP [cytosol] + CoA [cytosol] + H+ [periplasm] + Tetradecanoate (n-C14:0) [periplasm] => AMP [cytosol] + H+ [cytosol] + Diphosphate [cytosol] + Tetradecanoyl-CoA (n-C14:0CoA) [cytosol]. Fatty-acid-CoA ligase (tetradecanoate transport via vectoral Co-A coupling), encoded by ACZ02S_RS17500 or WP_036465678.1 or WP_085172249.1 or WP_085172398.1 or WP_085172772.1 or WP_085173600.1 or WP_085174858.1 or WP_085175067.1 or WP_085175960.1 or WP_085178389.1.
- H2O + Tetradecanoyl-CoA (n-C14:0CoA) => CoA + H+ + Tetradecanoate (n-C14:0) in the cytosol. Fatty-acid-CoA thioesterase (tetradecanoate) (EC 3.1.2.2), encoded by WP_024444319.1 or ACZ02S_RS10430 or ACZ02S_RS04100 or WP_085174539.1.
- ATP [cytosol] + CoA [cytosol] + H+ [periplasm] + Tetradecenoate (n-C14:1) [periplasm] => AMP [cytosol] + H+ [cytosol] + Diphosphate [cytosol] + Tetradecenoyl-CoA (n-C14:1CoA) [cytosol]. Fatty-acid-CoA ligase (tetradecenoate transport via vectoral Co-A coupling), encoded by ACZ02S_RS17500 or WP_036465678.1 or WP_085172249.1 or WP_085172772.1 or WP_085173600.1 or WP_085174858.1 or WP_085175067.1 or WP_085175960.1 or WP_085178389.1.
- H2O + Tetradecenoyl-CoA (n-C14:1CoA) => CoA + H+ + Tetradecenoate (n-C14:1) in the cytosol. Fatty-acid-CoA thioesterase (tetradecenoate), encoded by ACZ02S_RS10430 or ACZ02S_RS04100 or WP_085174539.1.
- ATP [cytosol] + CoA [cytosol] + H+ [periplasm] + Hexadecanoate (n-C16:0) [periplasm] => AMP [cytosol] + H+ [cytosol] + Palmitoyl-CoA (n-C16:0CoA) [cytosol] + Diphosphate [cytosol]. Fatty-acid-CoA ligase (hexadecanoate transport via vectoral Co-A coupling), encoded by ACZ02S_RS17500 or WP_036465678.1 or WP_085172249.1 or WP_085172398.1 or WP_085172772.1 or WP_085173600.1 or WP_085174858.1 or WP_085175067.1 or WP_085175960.1 or WP_085178389.1.
- H2O + Palmitoyl-CoA (n-C16:0CoA) => CoA + H+ + Hexadecanoate (n-C16:0) in the cytosol. Fatty-acid-CoA thioesterase (hexadecanoate) (EC 3.1.2.22), encoded by WP_024444319.1 or ACZ02S_RS10430 or ACZ02S_RS04100 or WP_085174539.1.
- Acyl carrier protein + ATP + Hexadecanoate (n-C16:0) => AMP + Palmitoyl-ACP (n-C16:0ACP) + Diphosphate in the cytosol. Acyl-[acyl-carrier-protein] synthetase  (n-C16:0) (EC 6.2.1.20), no gene assigned.
- H+ + Malonyl-[acyl-carrier protein] + Palmitoyl-ACP (n-C16:0ACP) => 3-Oxooctadecanoyl-[acyl-carrier protein] + Acyl carrier protein + CO2 in the cytosol. 3-oxoacyl-[acyl-carrier-protein] synthase (n-C18:0) (EC 2.3.1.41), no gene assigned.
- 3-Oxooctadecanoyl-[acyl-carrier protein] + H+ + NADPH <=> (R)-3-Hydroxyoctadecanoyl-[acyl-carrier protein] + NADP+ in the cytosol. 3-oxoacyl-[acyl-carrier-protein] reductase (n-C18:0) (EC 1.1.1.100), encoded by WP_083080525.1 or WP_085175056.1 or WP_085176479.1 or ACZ02S_RS20160.
- (R)-3-Hydroxyoctadecanoyl-[acyl-carrier protein] => H2O + Trans-octadec-2-enoyl-[acyl-carrier protein] in the cytosol. 3-hydroxyacyl-[acyl-carrier-protein] dehydratase (n-C18:0) (EC 4.2.1.61), no gene assigned.
- H+ + NADH + Trans-octadec-2-enoyl-[acyl-carrier protein] => NAD+ + Octadecanoyl-ACP (n-C18:0ACP) in the cytosol. Enoyl-[acyl-carrier-protein] reductase (NADH) (n-C18:0) (EC 1.3.1.9), encoded by WP_085176190.1.
- ATP [cytosol] + CoA [cytosol] + H+ [periplasm] + Hexadecenoate (n-C16:1) [periplasm] => AMP [cytosol] + H+ [cytosol] + Hexadecenoyl-CoA (n-C16:1CoA) [cytosol] + Diphosphate [cytosol]. Fatty-acid-CoA ligase (hexadecenoate transport via vectoral Co-A coupling), encoded by ACZ02S_RS17500 or WP_036465678.1 or WP_085172249.1 or WP_085172772.1 or WP_085173600.1 or WP_085174858.1 or WP_085175067.1 or WP_085175960.1 or WP_085178389.1.
- H2O + Hexadecenoyl-CoA (n-C16:1CoA) => CoA + H+ + Hexadecenoate (n-C16:1) in the cytosol. Fatty-acid-CoA thioesterase (hexadecenoate), encoded by ACZ02S_RS10430 or ACZ02S_RS04100 or WP_085174539.1.
- ATP [cytosol] + CoA [cytosol] + H+ [periplasm] + Octadecanoate (n-C18:0) [periplasm] => AMP [cytosol] + H+ [cytosol] + Diphosphate [cytosol] + Stearoyl-CoA (n-C18:0CoA) [cytosol]. Fatty-acid-CoA ligase (octadecanoate transport via vectoral Co-A coupling), encoded by ACZ02S_RS17500 or WP_036465678.1 or WP_085172249.1 or WP_085172772.1 or WP_085173600.1 or WP_085174858.1 or WP_085175067.1 or WP_085175960.1 or WP_085178389.1.
- H2O + Stearoyl-CoA (n-C18:0CoA) => CoA + H+ + Octadecanoate (n-C18:0) in the cytosol. Fatty-acid-CoA thioesterase (octadecanoate) (EC 3.1.2.2), encoded by WP_024444319.1 or ACZ02S_RS10430 or ACZ02S_RS04100 or WP_085174539.1.
- ATP [cytosol] + CoA [cytosol] + H+ [periplasm] + Octadecenoate (n-C18:1) [periplasm] => AMP [cytosol] + H+ [cytosol] + Octadecenoyl-CoA (n-C18:1CoA) [cytosol] + Diphosphate [cytosol]. Fatty-acid-CoA ligase (octadecenoate transport via vectoral Co-A coupling), encoded by ACZ02S_RS17500 or WP_036465678.1 or WP_085172249.1 or WP_085172772.1 or WP_085173600.1 or WP_085174858.1 or WP_085175067.1 or WP_085175960.1 or WP_085178389.1.
- H2O + Octadecenoyl-CoA (n-C18:1CoA) => CoA + H+ + Octadecenoate (n-C18:1) in the cytosol. Fatty-acid-CoA thioesterase (octadecenoate), encoded by ACZ02S_RS10430 or ACZ02S_RS04100 or WP_085174539.1.
- ATP [cytosol] + CoA [cytosol] + H+ [periplasm] + Hexanoate (n-C6:0) [periplasm] => AMP [cytosol] + H+ [cytosol] + Hexanoyl-CoA (n-C6:0CoA) [cytosol] + Diphosphate [cytosol]. Fatty-acid-CoA ligase (hexanoate transport via vectoral Co-A coupling), encoded by ACZ02S_RS17500 or WP_036465678.1 or WP_085172249.1 or WP_085172398.1 or WP_085172772.1 or WP_085173600.1 or WP_085174858.1 or WP_085175067.1 or WP_085175960.1 or WP_085178389.1.
- H2O + Hexanoyl-CoA (n-C6:0CoA) => CoA + H+ + Hexanoate (n-C6:0) in the cytosol. Fatty-acid-CoA thioesterase (hexanoate), encoded by ACZ02S_RS10430 or ACZ02S_RS04100 or WP_085174539.1.
- ATP [cytosol] + CoA [cytosol] + H+ [periplasm] + Octanoate (n-C8:0) [periplasm] => AMP [cytosol] + H+ [cytosol] + Octanoyl-CoA (n-C8:0CoA) [cytosol] + Diphosphate [cytosol]. Fatty-acid-CoA ligase (octanoate transport via vectoral Co-A coupling), encoded by ACZ02S_RS17500 or WP_036465678.1 or WP_085172249.1 or WP_085172398.1 or WP_085172772.1 or WP_085173600.1 or WP_085174858.1 or WP_085175067.1 or WP_085175960.1 or WP_085178389.1.
- H2O + Octanoyl-CoA (n-C8:0CoA) => CoA + H+ + Octanoate (n-C8:0) in the cytosol. Fatty-acid-CoA thioesterase (octanoate), encoded by ACZ02S_RS10430 or ACZ02S_RS04100 or WP_085174539.1.
- Acetyl-CoA + D-Glucosamine 1-phosphate => N-Acetyl-D-glucosamine 1-phosphate + CoA + H+ in the cytosol. Glucosamine-1-phosphate N-acetyltransferase (EC 2.3.1.157), encoded by WP_085173059.1 or WP_085178279.1.
- N-Acetyl-D-glucosamine 1-phosphate + H+ + UTP => Diphosphate + UDP-N-acetyl-D-glucosamine in the cytosol. UDP-N-acetylglucosamine diphosphorylase (EC 2.7.7.23), encoded by WP_085173059.1 or WP_085178279.1.
- Phosphoenolpyruvate + UDP-N-acetyl-D-glucosamine => Phosphate + UDP-N-acetyl-3-O-(1-carboxyvinyl)-D-glucosamine in the cytosol. UDP-N-acetylglucosamine 1-carboxyvinyltransferase (EC 2.5.1.7), encoded by WP_085177773.1.
- H+ + NADPH + UDP-N-acetyl-3-O-(1-carboxyvinyl)-D-glucosamine => NADP+ + UDP-N-acetylmuramate in the cytosol. UDP-N-acetylenolpyruvoylglucosamine reductase (EC 1.3.1.98), encoded by WP_085173668.1.
- L-Alanine + ATP + UDP-N-acetylmuramate => ADP + H+ + Phosphate + UDP-N-acetylmuramoyl-L-alanine in the cytosol. UDP-N-acetylmuramoyl-L-alanine synthetase (EC 6.3.2.8), encoded by WP_085172504.1.
- ATP + D-Glutamate + UDP-N-acetylmuramoyl-L-alanine => ADP + H+ + Phosphate + UDP-N-acetylmuramoyl-L-alanyl-D-glutamate in the cytosol. UDP-N-acetylmuramoyl-L-alanyl-D-glutamate synthetase (EC 6.3.2.9), encoded by WP_085172500.1.
- Meso-2,6-Diaminoheptanedioate + ATP + UDP-N-acetylmuramoyl-L-alanyl-D-glutamate => ADP + H+ + Phosphate + UDP-N-acetylmuramoyl-L-alanyl-D-gamma-glutamyl-meso-2,6-diaminopimelate in the cytosol. UDP-N-acetylmuramoyl-L-alanyl-D-glutamyl-meso-2,6-diaminopimelate synthetase (EC 6.3.2.13), encoded by ACZ02S_RS17780 or WP_085175391.1.
- CTP + D-Glucose 1-phosphate + H+ <=> Diphosphate + CDP-glucose in the cytosol. Alpha-D-glucose cytidylyltransferase (EC 2.7.7.33), no gene assigned.
- CDP-glucose => H2O + CDP-4-dehydro-6-deoxy-D-glucose in the cytosol. CDP glucose 4 6 dehydratase (EC 4.2.1.45), no gene assigned.
- H+ + NADH + CDP-4-dehydro-6-deoxy-D-glucose => H2O + NAD+ + CDP-4-dehydro-3-6-dideoxy-D-glucose in the cytosol. CDP 4 dehydro 6 deoxyglucose reductase, no gene assigned.
- H+ + NADH + CDP-4-dehydro-3-6-dideoxy-D-glucose => NAD+ + CDP-abequose in the cytosol. CDP abequose synthase, no gene assigned.
- CDP-abequose + Undecaprenyl diphosphate galactose-rhamnose-mannose => CDP + H+ + Undecaprenyl diphosphate galactose-rhamnose-mannose-abequose in the cytosol. Abequosyl transferase, no gene assigned.
- Acetyl-CoA + Undecaprenyl diphosphate galactose-rhamnose-mannose-abequose => CoA + Undecaprenyl diphosphate galactose-rhamnose-mannose-abequose-acetyl in the cytosol. O-antigen Acetyl-Transferase, no gene assigned.
- DTTP + D-Glucose 1-phosphate + H+ => DTDPglucose + Diphosphate in the cytosol. Glucose-1-phosphate thymidylyltransferase (EC 2.7.7.24), encoded by rfbA.
- DTDPglucose => DTDP-4-dehydro-6-deoxy-D-glucose + H2O in the cytosol. DTDPglucose 4,6-dehydratase (EC 4.2.1.46), encoded by WP_024446241.1 or wzt or WP_085177789.1 or WP_085177859.1.
- DTDP-4-dehydro-6-deoxy-D-glucose => DTDP-4-dehydro-6-deoxy-L-mannose in the cytosol. DTDP-4-dehydrorhamnose 3,5-epimerase (EC 5.1.3.13), encoded by ACZ02S_RS05955.
- DTDP-4-dehydro-6-deoxy-L-mannose + H+ + NADPH => DTDP-L-rhamnose + NADP+ in the cytosol. DTDP-4-dehydrorhamnose reductase (EC 1.1.1.133), encoded by WP_085171908.1.
- DTDP-L-rhamnose + Undecaprenyl diphosphate galactose => DTDP + H+ + Undecaprenyl diphosphate galactose-rhamnose in the cytosol. Rhamnosyl transferase, no gene assigned.
- GDP-D-mannose + Undecaprenyl diphosphate galactose-rhamnose => GDP + H+ + Undecaprenyl diphosphate galactose-rhamnose-mannose in the cytosol. Mannosyl transferase, no gene assigned.
- D-Glucose 1-phosphate + H+ + UTP => Diphosphate + UDPglucose in the cytosol. UTP-glucose-1-phosphate uridylyltransferase (irreversible) (EC 2.7.7.9), encoded by ACZ02S_RS24250.
- H2O + 2 NAD+ + UDPglucose => 3 H+ + 2 NADH + UDP-D-glucuronate in the cytosol. UDPglucose 6-dehydrogenase (EC 1.1.1.22), encoded by WP_085171935.1 or ACZ02S_RS05275 or WP_085177575.1.
- D-Fructose 6-phosphate + L-Glutamine => D-Glucosamine 6-phosphate + L-Glutamate in the cytosol. Glutamine-fructose-6-phosphate transaminase (EC 2.6.1.16), encoded by ACZ02S_RS16695 or glmS.
- D-Glucosamine 1-phosphate <=> D-Glucosamine 6-phosphate in the cytosol. Phosphoglucosamine mutase (EC 5.4.2.10), no gene assigned.
- D-Glutamate <=> L-Glutamate in the cytosol. Glutamate racemase (EC 5.1.1.3), encoded by murI.
- H2O + 1D-myo-Inositol 1-phosphate => Myo-Inositol + Phosphate in the cytosol. Myo-inositol 1-phosphatase (EC 3.1.3.25), encoded by WP_085175624.1 or WP_085177027.1.
- H2O + Undecaprenyl diphosphate => H+ + Phosphate + Undecaprenyl phosphate in the cytosol. Undecaprenyl-diphosphatase, encoded by WP_024445770.1.
- 2 H+ + Undecaprenyl phosphate + UDPgalactose => UMP + Undecaprenyl diphosphate galactose in the cytosol. Undecaprenol-phosphate galactosephosphotransferase, no gene assigned.
- GDP-D-mannose + H2O => GMP + 2 H+ + D-Mannose 1-phosphate in the cytosol. GDP-mannose phyrophosphatase (EC 3.6.1.21), no gene assigned.
- GDP + H+ + D-Mannose 1-phosphate => GDP-D-mannose + Phosphate in the cytosol. Mannose-1-phosphate guanylyltransferase (GDP) (EC 2.7.7.22), encoded by WP_024448535.1 or WP_085173059.1.

Subsystem: Cell Envelope Biosynthesis